L-tryptophan biosynthesis in Teichococcus rhizosphaerae

Class: Amino-acid biosynthesis. Proteins placed by automatic annotation (unreviewed entries).

Sub-pathway: L-tryptophan from chorismate
Step 1 of 5: anthranilate synthase (EC 4.1.3.27). Genes: CR162_19705 (A0A2C6XXG4), trpE (CR162_00940, A0A2C7AEX5)
  chorismate + L-glutamine = anthranilate + pyruvate + L-glutamate + H(+) [RHEA:21732]
Step 2 of 5: anthranilate phosphoribosyltransferase (EC 2.4.2.18). Genes: trpD (CR162_00930, A0A2C7AA27)
  N-(5-phospho-beta-D-ribosyl)anthranilate + diphosphate = 5-phospho-alpha-D-ribose 1-diphosphate + anthranilate [RHEA:11768]
Step 3 of 5: phosphoribosylanthranilate isomerase (EC 5.3.1.24). Genes: trpF (CR162_09855, A0A2C7ACA0)
  N-(5-phospho-beta-D-ribosyl)anthranilate = 1-(2-carboxyphenylamino)-1-deoxy-D-ribulose 5-phosphate [RHEA:21540]
Step 4 of 5: indole-3-glycerol-phosphate synthase (EC 4.1.1.48). Genes: trpC (CR162_00925, A0A2C7AG19)
  1-(2-carboxyphenylamino)-1-deoxy-D-ribulose 5-phosphate + H(+) = (1S,2R)-1-C-(indol-3-yl)glycerol 3-phosphate + CO2 + H2O [RHEA:23476]
Step 5 of 5: tryptophan synthase (EC 4.2.1.20). Genes: trpB (CR162_09860, A0A2C7AD71), trpA (CR162_09865, A0A2C7AEG5)
  (1S,2R)-1-C-(indol-3-yl)glycerol 3-phosphate + L-serine = D-glyceraldehyde 3-phosphate + L-tryptophan + H2O [RHEA:10532]
